Vitamin B6 metabolism - Alloalcanivorax dieselolei
KEGG pathway adi00750
Organism: Alloalcanivorax dieselolei (Prokaryotes > Bacteria > other Gammaproteobacteria > Alloalcanivorax)
The steps and any description are KEGG's general ones. This genome's genes are matched to them by orthology.
Class: Metabolism > Metabolism of cofactors and vitamins

## Pyridoxal phosphate biosynthesis, erythrose-4P => pyridoxal-P (module M00124, partly present)
1) D-Erythrose 4-phosphate <=> 4-Phospho-D-erythronate. Reaction R01825. No gene is listed for this step.
2) 4-Phospho-D-erythronate <=> 2-Oxo-3-hydroxy-4-phosphobutanoate. 4-Phospho-D-erythronate + NAD+ <=> 2-Oxo-3-hydroxy-4-phosphobutanoate + NADH + H+ (R04210, EC 1.1.1.290). Catalysed by erythronate-4-phosphate dehydrogenase: pdxB (B5T_01956).
3) 2-Oxo-3-hydroxy-4-phosphobutanoate <=> O-Phospho-4-hydroxy-L-threonine. O-Phospho-4-hydroxy-L-threonine + 2-Oxoglutarate <=> 2-Oxo-3-hydroxy-4-phosphobutanoate + L-Glutamate (R05085, EC 2.6.1.52). Catalysed by phosphoserine aminotransferase: serC (B5T_02979).
4) O-Phospho-4-hydroxy-L-threonine => 2-Amino-3-oxo-4-phosphonooxybutyrate. O-Phospho-4-hydroxy-L-threonine + NAD+ <=> 2-Amino-3-oxo-4-phosphonooxybutyrate + NADH + H+ (R05681, EC 1.1.1.262). Catalysed by 4-hydroxythreonine-4-phosphate dehydrogenase: pdxA (B5T_00979).
5) 2-Amino-3-oxo-4-phosphonooxybutyrate => 3-Amino-2-oxopropyl phosphate. 2-Amino-3-oxo-4-phosphonooxybutyrate <=> 3-Amino-2-oxopropyl phosphate + CO2 (R07406, EC 1.1.1.262). Catalysed by 4-hydroxythreonine-4-phosphate dehydrogenase: pdxA.
6) 3-Amino-2-oxopropyl phosphate => Pyridoxine phosphate. 3-Amino-2-oxopropyl phosphate + 1-Deoxy-D-xylulose 5-phosphate <=> Pyridoxine phosphate + Orthophosphate + 2 H2O (R05838, EC 2.6.99.2). Catalysed by pyridoxine 5-phosphate synthase: pdxJ (B5T_01541).
7) Pyridoxine phosphate => Pyridoxal phosphate. Pyridoxine phosphate + Oxygen <=> Hydrogen peroxide + Pyridoxal phosphate (R00278, EC 1.4.3.5). Catalysed by pyridoxamine 5'-phosphate oxidase: pdxH (B5T_00725).

## Further reactions
O-Phospho-4-hydroxy-L-threonine => 4-Hydroxy-L-threonine. O-Phospho-4-hydroxy-L-threonine + H2O <=> 4-Hydroxy-L-threonine + Orthophosphate (R05086, EC 4.2.3.1). Catalysed by threonine synthase: thrC (B5T_01426).
Pyridoxine <=> Pyridoxal. Pyridoxine + Oxygen <=> Pyridoxal + Hydrogen peroxide (R01711, EC 1.4.3.5). Catalysed by pyridoxamine 5'-phosphate oxidase: pdxH.
Pyridoxamine phosphate => Pyridoxal phosphate. Pyridoxamine phosphate + H2O + Oxygen <=> Pyridoxal phosphate + Ammonia + Hydrogen peroxide (R00277, EC 1.4.3.5). Catalysed by pyridoxamine 5'-phosphate oxidase: pdxH.
Pyridoxamine <=> Pyridoxal. Pyridoxamine + H2O + Oxygen <=> Pyridoxal + Ammonia + Hydrogen peroxide (R01710, EC 1.4.3.5). Catalysed by pyridoxamine 5'-phosphate oxidase: pdxH.
